Pathway: Biosynthesis of various plant secondary metabolites - Thalassobaculum sp. OXR-137
KEGG pathway thar00999
Organism: Thalassobaculum sp. OXR-137 (Prokaryotes > Bacteria > Alphaproteobacteria > Thalassobaculum)
Projected from a reference pathway through KEGG orthologs, so not all of it need apply to this organism.
Class: Metabolism > Biosynthesis of other secondary metabolites

[Reactions]
- L-Methionine => S-Adenosyl-L-methionine. Orthophosphate + Diphosphate + S-Adenosyl-L-methionine <=> ATP + L-Methionine + H2O (R00177, EC 2.5.1.6). Catalysed by S-adenosylmethionine synthetase: metK (T8K17_03150), metK (T8K17_05495).
- 3-Dehydroshikimate => 3,5-Dehydroshikimate. 3-Dehydroshikimate + NADP+ <=> 3,5-Dehydroshikimate + NADPH + H+ (R12885, EC 1.1.1.25). Catalysed by shikimate dehydrogenase: T8K17_13830.
